Lipoprotein biosynthesis (signal peptide cleavage) in Salicibibacter halophilus

Class: Protein modification. Proteins placed by automatic annotation (unreviewed entries).

Other members. Genes: lspA (EPH95_04845, A0A514LMA6)
